Organism: Pseudidiomarina donghaiensis. Proteins placed by automatic annotation (unreviewed entries).

Member: enoyl-[acyl-carrier-protein] reductase (NADH) (EC 1.3.1.9); trans-2-enoyl-CoA reductase (NAD(+)) (EC 1.3.1.44). Genes: fabV (CWE24_02700, A0A432XL67)
  a 2,3-saturated acyl-[ACP] + NAD(+) = a (2E)-enoyl-[ACP] + NADH + H(+) [RHEA:10240]
  a 2,3-saturated acyl-CoA + NAD(+) = a (2E)-enoyl-CoA + NADH + H(+) [RHEA:18177]
Member: beta-ketoacyl-[acyl-carrier-protein] synthase III (EC 2.3.1.180). Genes: fabH (CWE24_03635, A0A432XLK9), fabH (CWE24_04975, A0A432XMA0)
  malonyl-[ACP] + acetyl-CoA + H(+) = 3-oxobutanoyl-[ACP] + CO2 + CoA [RHEA:12080]
Member: 3-hydroxyacyl-[acyl-carrier-protein] dehydratase (EC 4.2.1.59); trans-2-decenoyl-[acyl-carrier-protein] isomerase (EC 5.3.3.14). Genes: fabA (CWE24_05245, A0A432XMG4)
  a (3R)-hydroxyacyl-[ACP] = a (2E)-enoyl-[ACP] + H2O [RHEA:13097]
  (3R)-hydroxydecanoyl-[ACP] = (2E)-decenoyl-[ACP] + H2O [RHEA:41860]
  (2E)-decenoyl-[ACP] = (3Z)-decenoyl-[ACP] [RHEA:23568]
Member: 3-oxoacyl-[acyl-carrier-protein] reductase (EC 1.1.1.100). Genes: fabG (CWE24_04985, A0A432XN02)
  a (3R)-hydroxyacyl-[ACP] + NADP(+) = a 3-oxoacyl-[ACP] + NADPH + H(+) [RHEA:17397]
Member: beta-ketoacyl-[acyl-carrier-protein] synthase I (EC 2.3.1.41). Genes: CWE24_02880 (A0A432XL82)
  a fatty acyl-[ACP] + malonyl-[ACP] + H(+) = a 3-oxoacyl-[ACP] + holo-[ACP] + CO2 [RHEA:22836]
  (3Z)-decenoyl-[ACP] + malonyl-[ACP] + H(+) = 3-oxo-(5Z)-dodecenoyl-[ACP] + holo-[ACP] + CO2 [RHEA:54940]
Other members. Genes: CWE24_07435 (A0A432XIS0), acpP (CWE24_04990, A0A432XMB5)

Pathway: fatty acid biosynthesis (lipid metabolism) in Pseudidiomarina donghaiensis.
